EMBL GEMs Saccharothrix syringae NRRL B 16468: Galactose metabolism
Organism: Saccharothrix syringae NRRL B 16468
4 reactions and 3 genes.
The model file names no subsystems; reactions are grouped by the subsystem or pathway that their identifiers have in BiGG, VMH, KEGG or MetaCyc, so a group may be only a fragment of its pathway.

reaction | equation | compartment | EC | gene rule | PMID
GALT: Galactose 1 phosphate uridylyltransferase | Alpha-D-Galactose 1-phosphate + H+ + UTP <-> Diphosphate + UDPgalactose | cytosol | 2.7.7.64 | WP_033429923.1 | -
RAFGH: Raffinose galactohydrolase | H2O + Raffinose -> D-Galactose + Sucrose | cytosol | 3.2.1.22 | WP_033430951.1 | -
GLCAASE3: Beta-glucuronidase (tryptophanyl) | H2O + Tryptophanyl-beta-D-glucuronide -> D-Glucuronate + H+ + L-Tryptophan | cytosol | - | WP_033427362.1 | -
GLCURT: Glucuronosyltransferase (tryptophanyl) | L-Tryptophan + UDP-D-glucuronate <-> UDP + Tryptophanyl-beta-D-glucuronide | cytosol | - | - | -

Genes: WP_033429923.1, WP_033427362.1, WP_033430951.1